One subsystem of AGORA2 Lachnospiraceae nov ERR1022353, a genome-scale metabolic model of Lachnospiraceae nov ERR1022353, version 2.01: 95 reactions and 39 genes (part 1 of 2).
Reactions are grouped by the subsystem they have in other AGORA2 strains.

1. 3-oxoacyl-[acyl-carrier-protein] synthase (n-C10:0), EC 2.3.1.41
   H+ + Malonyl-[acyl-carrier protein] + Octanoyl-ACP (n-C8:0ACP) => 3-Oxodecanoyl-[acyl-carrier protein] + acyl carrier protein + CO2  (cytoplasm)
   Genes: ERR1022353.contigs.RAST.CDS.499 and ERR1022353.contigs.RAST.CDS.494

2. 3-oxoacyl-[acyl-carrier-protein] reductase (n-C10:0), EC 1.1.1.100
   3-Oxodecanoyl-[acyl-carrier protein] + H+ + NADPH <=> (R)-3-Hydroxydecanoyl-[acyl-carrier protein] + NADP+  (cytoplasm)
   Genes: ERR1022353.contigs.RAST.CDS.4994 or ERR1022353.contigs.RAST.CDS.770 or ERR1022353.contigs.RAST.CDS.2447 or ERR1022353.contigs.RAST.CDS.763 or ERR1022353.contigs.RAST.CDS.543 or ERR1022353.contigs.RAST.CDS.445 or ERR1022353.contigs.RAST.CDS.4934 or ERR1022353.contigs.RAST.CDS.2188 or ERR1022353.contigs.RAST.CDS.331 or ERR1022353.contigs.RAST.CDS.1514 or ERR1022353.contigs.RAST.CDS.4437 or ERR1022353.contigs.RAST.CDS.3669 or ERR1022353.contigs.RAST.CDS.2561 or ERR1022353.contigs.RAST.CDS.495 or ERR1022353.contigs.RAST.CDS.1372 or ERR1022353.contigs.RAST.CDS.5048 or ERR1022353.contigs.RAST.CDS.3390 or ERR1022353.contigs.RAST.CDS.5562 or ERR1022353.contigs.RAST.CDS.5541 or ERR1022353.contigs.RAST.CDS.4482 or ERR1022353.contigs.RAST.CDS.1695 or ERR1022353.contigs.RAST.CDS.4683 or ERR1022353.contigs.RAST.CDS.1982 or ERR1022353.contigs.RAST.CDS.2367 or ERR1022353.contigs.RAST.CDS.3399 or ERR1022353.contigs.RAST.CDS.1801

3. 10-methyl-undecanoyl-ACPmalonyl-[acyl-carrier-protein] C-acyltransferase (decarboxylating), EC 2.3.1.41
   10-methyl-undecanoyl-ACP + H+ + Malonyl-[acyl-carrier protein] => 12-methyl-3-oxo-tridecanoyl-ACP + acyl carrier protein + CO2  (cytoplasm)
   Genes: ERR1022353.contigs.RAST.CDS.494 and ERR1022353.contigs.RAST.CDS.499

4. 12-methyl-3-oxo-tridecanoyl-ACPNADP+ oxidoreductase, EC 1.1.1.100
   12-methyl-3-oxo-tridecanoyl-ACP + H+ + NADPH <=> 12-methyl-3-hydroxy-tridecanoyl-ACP + NADP+  (cytoplasm)
   Genes: ERR1022353.contigs.RAST.CDS.4437 or ERR1022353.contigs.RAST.CDS.1514 or ERR1022353.contigs.RAST.CDS.331 or ERR1022353.contigs.RAST.CDS.3669 or ERR1022353.contigs.RAST.CDS.2561 or ERR1022353.contigs.RAST.CDS.495 or ERR1022353.contigs.RAST.CDS.1372 or ERR1022353.contigs.RAST.CDS.4994 or ERR1022353.contigs.RAST.CDS.770 or ERR1022353.contigs.RAST.CDS.2447 or ERR1022353.contigs.RAST.CDS.763 or ERR1022353.contigs.RAST.CDS.543 or ERR1022353.contigs.RAST.CDS.2188 or ERR1022353.contigs.RAST.CDS.4934 or ERR1022353.contigs.RAST.CDS.445 or ERR1022353.contigs.RAST.CDS.4683 or ERR1022353.contigs.RAST.CDS.3399 or ERR1022353.contigs.RAST.CDS.2367 or ERR1022353.contigs.RAST.CDS.1982 or ERR1022353.contigs.RAST.CDS.1801 or ERR1022353.contigs.RAST.CDS.5048 or ERR1022353.contigs.RAST.CDS.3390 or ERR1022353.contigs.RAST.CDS.5562 or ERR1022353.contigs.RAST.CDS.1695 or ERR1022353.contigs.RAST.CDS.5541 or ERR1022353.contigs.RAST.CDS.4482

5. 3-oxoacyl-[acyl-carrier-protein] synthase (n-C12:0), EC 2.3.1.41
   Decanoyl-ACP (n-C10:0ACP) + H+ + Malonyl-[acyl-carrier protein] => 3-Oxododecanoyl-[acyl-carrier protein] + acyl carrier protein + CO2  (cytoplasm)
   Genes: ERR1022353.contigs.RAST.CDS.499 and ERR1022353.contigs.RAST.CDS.494

6. 3-oxoacyl-[acyl-carrier-protein] reductase (n-C12:0), EC 1.1.1.100
   3-Oxododecanoyl-[acyl-carrier protein] + H+ + NADPH <=> (R)-3-Hydroxydodecanoyl-[acyl-carrier protein] + NADP+  (cytoplasm)
   Genes: ERR1022353.contigs.RAST.CDS.5562 or ERR1022353.contigs.RAST.CDS.3390 or ERR1022353.contigs.RAST.CDS.1695 or ERR1022353.contigs.RAST.CDS.4482 or ERR1022353.contigs.RAST.CDS.5541 or ERR1022353.contigs.RAST.CDS.5048 or ERR1022353.contigs.RAST.CDS.1801 or ERR1022353.contigs.RAST.CDS.4683 or ERR1022353.contigs.RAST.CDS.2367 or ERR1022353.contigs.RAST.CDS.3399 or ERR1022353.contigs.RAST.CDS.1982 or ERR1022353.contigs.RAST.CDS.543 or ERR1022353.contigs.RAST.CDS.763 or ERR1022353.contigs.RAST.CDS.2188 or ERR1022353.contigs.RAST.CDS.4934 or ERR1022353.contigs.RAST.CDS.445 or ERR1022353.contigs.RAST.CDS.770 or ERR1022353.contigs.RAST.CDS.4994 or ERR1022353.contigs.RAST.CDS.2447 or ERR1022353.contigs.RAST.CDS.495 or ERR1022353.contigs.RAST.CDS.1372 or ERR1022353.contigs.RAST.CDS.4437 or ERR1022353.contigs.RAST.CDS.1514 or ERR1022353.contigs.RAST.CDS.331 or ERR1022353.contigs.RAST.CDS.3669 or ERR1022353.contigs.RAST.CDS.2561

7. 12-methyl-tridecanoyl-ACPmalonyl-[acyl-carrier-protein] C-acyltransferase (decarboxylating), EC 2.3.1.41
   12-methyl-tridecanoyl-ACP + H+ + Malonyl-[acyl-carrier protein] => 14-methyl-3-oxo-pentadecanoyl-ACP + acyl carrier protein + CO2  (cytoplasm)
   Genes: ERR1022353.contigs.RAST.CDS.499 and ERR1022353.contigs.RAST.CDS.494

8. 14-methyl-3-oxo-pentadecanoyl-ACPNADP+ oxidoreductase, EC 1.1.1.100
   14-methyl-3-oxo-pentadecanoyl-ACP + H+ + NADPH <=> 14-methyl-3-hydroxy-pentadecanoyl-ACP + NADP+  (cytoplasm)
   Genes: ERR1022353.contigs.RAST.CDS.445 or ERR1022353.contigs.RAST.CDS.4934 or ERR1022353.contigs.RAST.CDS.2188 or ERR1022353.contigs.RAST.CDS.543 or ERR1022353.contigs.RAST.CDS.763 or ERR1022353.contigs.RAST.CDS.2447 or ERR1022353.contigs.RAST.CDS.4994 or ERR1022353.contigs.RAST.CDS.770 or ERR1022353.contigs.RAST.CDS.1372 or ERR1022353.contigs.RAST.CDS.495 or ERR1022353.contigs.RAST.CDS.3669 or ERR1022353.contigs.RAST.CDS.2561 or ERR1022353.contigs.RAST.CDS.1514 or ERR1022353.contigs.RAST.CDS.331 or ERR1022353.contigs.RAST.CDS.4437 or ERR1022353.contigs.RAST.CDS.4482 or ERR1022353.contigs.RAST.CDS.5541 or ERR1022353.contigs.RAST.CDS.1695 or ERR1022353.contigs.RAST.CDS.3390 or ERR1022353.contigs.RAST.CDS.5562 or ERR1022353.contigs.RAST.CDS.5048 or ERR1022353.contigs.RAST.CDS.1801 or ERR1022353.contigs.RAST.CDS.1982 or ERR1022353.contigs.RAST.CDS.3399 or ERR1022353.contigs.RAST.CDS.2367 or ERR1022353.contigs.RAST.CDS.4683

9. 3-oxoacyl-[acyl-carrier-protein] synthase (n-C14:0), EC 2.3.1.41
   Dodecanoyl-ACP (n-C12:0ACP) + H+ + Malonyl-[acyl-carrier protein] => 3-Oxotetradecanoyl-[acyl-carrier protein] + acyl carrier protein + CO2  (cytoplasm)
   Genes: ERR1022353.contigs.RAST.CDS.499 and ERR1022353.contigs.RAST.CDS.494

10. 3-oxoacyl-[acyl-carrier-protein] reductase (n-C14:0), EC 1.1.1.100
   3-Oxotetradecanoyl-[acyl-carrier protein] + H+ + NADPH <=> (R)-3-Hydroxytetradecanoyl-[acyl-carrier protein] + NADP+  (cytoplasm)
   Genes: ERR1022353.contigs.RAST.CDS.5048 or ERR1022353.contigs.RAST.CDS.5562 or ERR1022353.contigs.RAST.CDS.3390 or ERR1022353.contigs.RAST.CDS.5541 or ERR1022353.contigs.RAST.CDS.4482 or ERR1022353.contigs.RAST.CDS.1695 or ERR1022353.contigs.RAST.CDS.4683 or ERR1022353.contigs.RAST.CDS.1982 or ERR1022353.contigs.RAST.CDS.3399 or ERR1022353.contigs.RAST.CDS.2367 or ERR1022353.contigs.RAST.CDS.1801 or ERR1022353.contigs.RAST.CDS.770 or ERR1022353.contigs.RAST.CDS.4994 or ERR1022353.contigs.RAST.CDS.2447 or ERR1022353.contigs.RAST.CDS.543 or ERR1022353.contigs.RAST.CDS.763 or ERR1022353.contigs.RAST.CDS.445 or ERR1022353.contigs.RAST.CDS.4934 or ERR1022353.contigs.RAST.CDS.2188 or ERR1022353.contigs.RAST.CDS.331 or ERR1022353.contigs.RAST.CDS.1514 or ERR1022353.contigs.RAST.CDS.4437 or ERR1022353.contigs.RAST.CDS.2561 or ERR1022353.contigs.RAST.CDS.3669 or ERR1022353.contigs.RAST.CDS.495 or ERR1022353.contigs.RAST.CDS.1372

11. 3-oxoacyl-[acyl-carrier-protein] synthase (n-C16:0), EC 2.3.1.41
   H+ + Malonyl-[acyl-carrier protein] + Myristoyl-ACP (n-C14:0ACP) => 3-Oxohexadecanoyl-[acyl-carrier protein] + acyl carrier protein + CO2  (cytoplasm)
   Genes: ERR1022353.contigs.RAST.CDS.494 and ERR1022353.contigs.RAST.CDS.499

12. 3-oxoacyl-[acyl-carrier-protein] reductase (n-C16:0), EC 1.1.1.100
   3-Oxohexadecanoyl-[acyl-carrier protein] + H+ + NADPH <=> R-3-hydroxypalmitoyl-[acyl-carrier protein] + NADP+  (cytoplasm)
   Genes: ERR1022353.contigs.RAST.CDS.2561 or ERR1022353.contigs.RAST.CDS.3669 or ERR1022353.contigs.RAST.CDS.4437 or ERR1022353.contigs.RAST.CDS.331 or ERR1022353.contigs.RAST.CDS.1514 or ERR1022353.contigs.RAST.CDS.1372 or ERR1022353.contigs.RAST.CDS.495 or ERR1022353.contigs.RAST.CDS.2447 or ERR1022353.contigs.RAST.CDS.770 or ERR1022353.contigs.RAST.CDS.4994 or ERR1022353.contigs.RAST.CDS.2188 or ERR1022353.contigs.RAST.CDS.4934 or ERR1022353.contigs.RAST.CDS.445 or ERR1022353.contigs.RAST.CDS.543 or ERR1022353.contigs.RAST.CDS.763 or ERR1022353.contigs.RAST.CDS.2367 or ERR1022353.contigs.RAST.CDS.3399 or ERR1022353.contigs.RAST.CDS.1982 or ERR1022353.contigs.RAST.CDS.4683 or ERR1022353.contigs.RAST.CDS.1801 or ERR1022353.contigs.RAST.CDS.5048 or ERR1022353.contigs.RAST.CDS.1695 or ERR1022353.contigs.RAST.CDS.5541 or ERR1022353.contigs.RAST.CDS.4482 or ERR1022353.contigs.RAST.CDS.5562 or ERR1022353.contigs.RAST.CDS.3390

13. 3-oxoacyl-[acyl-carrier-protein] synthase (n-C18:0), EC 2.3.1.41
   H+ + Malonyl-[acyl-carrier protein] + Palmitoyl-ACP (n-C16:0ACP) => 3-Oxooctadecanoyl-[acyl-carrier protein] + acyl carrier protein + CO2  (cytoplasm)
   Genes: ERR1022353.contigs.RAST.CDS.494 and ERR1022353.contigs.RAST.CDS.499

14. 3-oxoacyl-[acyl-carrier-protein] reductase (n-C18:0), EC 1.1.1.100
   3-Oxooctadecanoyl-[acyl-carrier protein] + H+ + NADPH <=> (R)-3-Hydroxyoctadecanoyl-[acyl-carrier protein] + NADP+  (cytoplasm)
   Genes: ERR1022353.contigs.RAST.CDS.4994 or ERR1022353.contigs.RAST.CDS.770 or ERR1022353.contigs.RAST.CDS.2447 or ERR1022353.contigs.RAST.CDS.543 or ERR1022353.contigs.RAST.CDS.763 or ERR1022353.contigs.RAST.CDS.445 or ERR1022353.contigs.RAST.CDS.4934 or ERR1022353.contigs.RAST.CDS.2188 or ERR1022353.contigs.RAST.CDS.331 or ERR1022353.contigs.RAST.CDS.1514 or ERR1022353.contigs.RAST.CDS.4437 or ERR1022353.contigs.RAST.CDS.3669 or ERR1022353.contigs.RAST.CDS.2561 or ERR1022353.contigs.RAST.CDS.495 or ERR1022353.contigs.RAST.CDS.1372 or ERR1022353.contigs.RAST.CDS.5048 or ERR1022353.contigs.RAST.CDS.5562 or ERR1022353.contigs.RAST.CDS.3390 or ERR1022353.contigs.RAST.CDS.4482 or ERR1022353.contigs.RAST.CDS.5541 or ERR1022353.contigs.RAST.CDS.1695 or ERR1022353.contigs.RAST.CDS.4683 or ERR1022353.contigs.RAST.CDS.1982 or ERR1022353.contigs.RAST.CDS.2367 or ERR1022353.contigs.RAST.CDS.3399 or ERR1022353.contigs.RAST.CDS.1801

15. 2-methylpropionyl-ACPmalonyl-[acyl-carrier-protein] C-acyltransferase (decarboxylating), EC 2.3.1.41
   2-methylpropionyl-ACP,isobutyryl-ACP + H+ + Malonyl-[acyl-carrier protein] => 4-methyl-3-oxo-pentanoyl-ACP + acyl carrier protein + CO2  (cytoplasm)
   Genes: ERR1022353.contigs.RAST.CDS.499 and ERR1022353.contigs.RAST.CDS.494

16. 4-methyl-3-oxo-pentanoyl-ACPNADP+ oxidoreductase, EC 1.1.1.100
   4-methyl-3-oxo-pentanoyl-ACP + H+ + NADPH <=> 4-methyl-3-hydroxy-pentanoyl-ACP + NADP+  (cytoplasm)
   Genes: ERR1022353.contigs.RAST.CDS.4683 or ERR1022353.contigs.RAST.CDS.1982 or ERR1022353.contigs.RAST.CDS.3399 or ERR1022353.contigs.RAST.CDS.2367 or ERR1022353.contigs.RAST.CDS.1801 or ERR1022353.contigs.RAST.CDS.5048 or ERR1022353.contigs.RAST.CDS.3390 or ERR1022353.contigs.RAST.CDS.5562 or ERR1022353.contigs.RAST.CDS.4482 or ERR1022353.contigs.RAST.CDS.5541 or ERR1022353.contigs.RAST.CDS.1695 or ERR1022353.contigs.RAST.CDS.1514 or ERR1022353.contigs.RAST.CDS.331 or ERR1022353.contigs.RAST.CDS.4437 or ERR1022353.contigs.RAST.CDS.2561 or ERR1022353.contigs.RAST.CDS.3669 or ERR1022353.contigs.RAST.CDS.495 or ERR1022353.contigs.RAST.CDS.1372 or ERR1022353.contigs.RAST.CDS.770 or ERR1022353.contigs.RAST.CDS.4994 or ERR1022353.contigs.RAST.CDS.2447 or ERR1022353.contigs.RAST.CDS.543 or ERR1022353.contigs.RAST.CDS.763 or ERR1022353.contigs.RAST.CDS.445 or ERR1022353.contigs.RAST.CDS.4934 or ERR1022353.contigs.RAST.CDS.2188

17. 3-methylbutanoyl-ACPmalonyl-[acyl-carrier-protein] C-acyltransferase (decarboxylating), EC 2.3.1.41
   3-methylbutanoyl-ACP,isovaleryl-ACP + H+ + Malonyl-[acyl-carrier protein] => 5-methyl-3-oxo-hexanoyl-ACP + acyl carrier protein + CO2  (cytoplasm)
   Genes: ERR1022353.contigs.RAST.CDS.499 and ERR1022353.contigs.RAST.CDS.494

18. 5-methyl-3-oxo-hexanoyl-ACPNADP+ oxidoreductase, EC 1.1.1.100
   5-methyl-3-oxo-hexanoyl-ACP + H+ + NADPH <=> 5-methyl-3-hydroxy-hexanoyl-ACP + NADP+  (cytoplasm)
   Genes: ERR1022353.contigs.RAST.CDS.1982 or ERR1022353.contigs.RAST.CDS.2367 or ERR1022353.contigs.RAST.CDS.3399 or ERR1022353.contigs.RAST.CDS.4683 or ERR1022353.contigs.RAST.CDS.1801 or ERR1022353.contigs.RAST.CDS.5048 or ERR1022353.contigs.RAST.CDS.4482 or ERR1022353.contigs.RAST.CDS.5541 or ERR1022353.contigs.RAST.CDS.1695 or ERR1022353.contigs.RAST.CDS.5562 or ERR1022353.contigs.RAST.CDS.3390 or ERR1022353.contigs.RAST.CDS.3669 or ERR1022353.contigs.RAST.CDS.2561 or ERR1022353.contigs.RAST.CDS.331 or ERR1022353.contigs.RAST.CDS.1514 or ERR1022353.contigs.RAST.CDS.4437 or ERR1022353.contigs.RAST.CDS.1372 or ERR1022353.contigs.RAST.CDS.495 or ERR1022353.contigs.RAST.CDS.2447 or ERR1022353.contigs.RAST.CDS.4994 or ERR1022353.contigs.RAST.CDS.770 or ERR1022353.contigs.RAST.CDS.445 or ERR1022353.contigs.RAST.CDS.2188 or ERR1022353.contigs.RAST.CDS.4934 or ERR1022353.contigs.RAST.CDS.763 or ERR1022353.contigs.RAST.CDS.543

19. 5-methyl-3-hydroxy-hexanoyl-ACP hydro-lyase, EC 4.2.1.59
   5-methyl-3-hydroxy-hexanoyl-ACP => 5-methyl-trans-hex-2-enoyl-ACP + H2O  (cytoplasm)

20. 5mthex2eACP[c][e]:nad[c]P+ oxidoreductase (A-specific), EC 1.3.1.10
   5-methyl-trans-hex-2-enoyl-ACP + H+ + NADPH => 5-methyl-hexanoyl-ACP + NADP+  (cytoplasm)

21. 5-methyl-hexanoyl-ACPmalonyl-[acyl-carrier-protein] C-acyltransferase (decarboxylating), EC 2.3.1.41
   5-methyl-hexanoyl-ACP + H+ + Malonyl-[acyl-carrier protein] => 7-methyl-3-oxo-octanoyl-ACP + acyl carrier protein + CO2  (cytoplasm)
   Genes: ERR1022353.contigs.RAST.CDS.494 and ERR1022353.contigs.RAST.CDS.499

22. 7-methyl-3-oxo-octanoyl-ACPNADP+ oxidoreductase, EC 1.1.1.100
   7-methyl-3-oxo-octanoyl-ACP + H+ + NADPH <=> 7-methyl-3-hydroxy-octanoyl-ACP + NADP+  (cytoplasm)
   Genes: ERR1022353.contigs.RAST.CDS.1801 or ERR1022353.contigs.RAST.CDS.1982 or ERR1022353.contigs.RAST.CDS.3399 or ERR1022353.contigs.RAST.CDS.2367 or ERR1022353.contigs.RAST.CDS.4683 or ERR1022353.contigs.RAST.CDS.4482 or ERR1022353.contigs.RAST.CDS.5541 or ERR1022353.contigs.RAST.CDS.1695 or ERR1022353.contigs.RAST.CDS.5562 or ERR1022353.contigs.RAST.CDS.3390 or ERR1022353.contigs.RAST.CDS.5048 or ERR1022353.contigs.RAST.CDS.1372 or ERR1022353.contigs.RAST.CDS.495 or ERR1022353.contigs.RAST.CDS.2561 or ERR1022353.contigs.RAST.CDS.3669 or ERR1022353.contigs.RAST.CDS.331 or ERR1022353.contigs.RAST.CDS.1514 or ERR1022353.contigs.RAST.CDS.4437 or ERR1022353.contigs.RAST.CDS.445 or ERR1022353.contigs.RAST.CDS.4934 or ERR1022353.contigs.RAST.CDS.2188 or ERR1022353.contigs.RAST.CDS.763 or ERR1022353.contigs.RAST.CDS.543 or ERR1022353.contigs.RAST.CDS.2447 or ERR1022353.contigs.RAST.CDS.770 or ERR1022353.contigs.RAST.CDS.4994

23. 7-methyl-3-hydroxy-octanoyl-ACP hydro-lyase, EC 4.2.1.59
   7-methyl-3-hydroxy-octanoyl-ACP => 7-methyl-trans-oct-2-enoyl-ACP + H2O  (cytoplasm)

24. 7mtoct2eACP[c][e]:nad[c]P+ oxidoreductase (A-specific), EC 1.3.1.10
   7-methyl-trans-oct-2-enoyl-ACP + H+ + NADPH => 7-methyl-octanoyl-ACP + NADP+  (cytoplasm)

25. 7-methyl-octanoyl-ACPmalonyl-[acyl-carrier-protein] C-acyltransferase (decarboxylating), EC 2.3.1.41
   7-methyl-octanoyl-ACP + H+ + Malonyl-[acyl-carrier protein] => 9-methyl-3-oxo-decanoyl-ACP + acyl carrier protein + CO2  (cytoplasm)
   Genes: ERR1022353.contigs.RAST.CDS.494 and ERR1022353.contigs.RAST.CDS.499

26. 9-methyl-3-oxo-decanoyl-ACPNADP+ oxidoreductase, EC 1.1.1.100
   9-methyl-3-oxo-decanoyl-ACP + H+ + NADPH <=> 9-methyl-3-hydroxy-decanoyl-ACP + NADP+  (cytoplasm)
   Genes: ERR1022353.contigs.RAST.CDS.3669 or ERR1022353.contigs.RAST.CDS.2561 or ERR1022353.contigs.RAST.CDS.331 or ERR1022353.contigs.RAST.CDS.1514 or ERR1022353.contigs.RAST.CDS.4437 or ERR1022353.contigs.RAST.CDS.1372 or ERR1022353.contigs.RAST.CDS.495 or ERR1022353.contigs.RAST.CDS.2447 or ERR1022353.contigs.RAST.CDS.770 or ERR1022353.contigs.RAST.CDS.4994 or ERR1022353.contigs.RAST.CDS.445 or ERR1022353.contigs.RAST.CDS.4934 or ERR1022353.contigs.RAST.CDS.2188 or ERR1022353.contigs.RAST.CDS.763 or ERR1022353.contigs.RAST.CDS.543 or ERR1022353.contigs.RAST.CDS.1982 or ERR1022353.contigs.RAST.CDS.3399 or ERR1022353.contigs.RAST.CDS.2367 or ERR1022353.contigs.RAST.CDS.4683 or ERR1022353.contigs.RAST.CDS.1801 or ERR1022353.contigs.RAST.CDS.5048 or ERR1022353.contigs.RAST.CDS.4482 or ERR1022353.contigs.RAST.CDS.5541 or ERR1022353.contigs.RAST.CDS.1695 or ERR1022353.contigs.RAST.CDS.3390 or ERR1022353.contigs.RAST.CDS.5562

27. 9-methyl-3-hydroxy-decanoyl-ACP hydro-lyase, EC 4.2.1.59
   9-methyl-3-hydroxy-decanoyl-ACP => 9-methyl-trans-dec-2-enoyl-ACP + H2O  (cytoplasm)

28. 9mtdec2eACP[c][e]:nad[c]P+ oxidoreductase (A-specific, EC 1.3.1.10
   9-methyl-trans-dec-2-enoyl-ACP + H+ + NADPH => 9-methyl-decanoyl-ACP + NADP+  (cytoplasm)

29. 9-methyl-decanoyl-ACPmalonyl-[acyl-carrier-protein] C-acyltransferase (decarboxylating), EC 2.3.1.41
   9-methyl-decanoyl-ACP + H+ + Malonyl-[acyl-carrier protein] => 11-methyl-3-oxo-dodecanoyl-ACP + acyl carrier protein + CO2  (cytoplasm)
   Genes: ERR1022353.contigs.RAST.CDS.499 and ERR1022353.contigs.RAST.CDS.494

30. 11-methyl-3-oxo-dodecanoyl-ACPNADP+ oxidoreductase, EC 1.1.1.100
   11-methyl-3-oxo-dodecanoyl-ACP + H+ + NADPH <=> 11-methyl-3-hydroxy-dodecanoyl-ACP + NADP+  (cytoplasm)
   Genes: ERR1022353.contigs.RAST.CDS.2447 or ERR1022353.contigs.RAST.CDS.770 or ERR1022353.contigs.RAST.CDS.4994 or ERR1022353.contigs.RAST.CDS.445 or ERR1022353.contigs.RAST.CDS.4934 or ERR1022353.contigs.RAST.CDS.2188 or ERR1022353.contigs.RAST.CDS.543 or ERR1022353.contigs.RAST.CDS.763 or ERR1022353.contigs.RAST.CDS.3669 or ERR1022353.contigs.RAST.CDS.2561 or ERR1022353.contigs.RAST.CDS.331 or ERR1022353.contigs.RAST.CDS.1514 or ERR1022353.contigs.RAST.CDS.4437 or ERR1022353.contigs.RAST.CDS.1372 or ERR1022353.contigs.RAST.CDS.495 or ERR1022353.contigs.RAST.CDS.5048 or ERR1022353.contigs.RAST.CDS.5541 or ERR1022353.contigs.RAST.CDS.4482 or ERR1022353.contigs.RAST.CDS.1695 or ERR1022353.contigs.RAST.CDS.5562 or ERR1022353.contigs.RAST.CDS.3390 or ERR1022353.contigs.RAST.CDS.1982 or ERR1022353.contigs.RAST.CDS.2367 or ERR1022353.contigs.RAST.CDS.3399 or ERR1022353.contigs.RAST.CDS.4683 or ERR1022353.contigs.RAST.CDS.1801

31. 11-methyl-3-hydroxy-dodecanoyl-ACP hydro-lyase, EC 4.2.1.59
   11-methyl-3-hydroxy-dodecanoyl-ACP => 11-methyl-trans-dodec-2-enoyl-ACP + H2O  (cytoplasm)

32. 11mtddec2eACP[c][e]:nad[c]P+ oxidoreductase (A-specific), EC 1.3.1.10
   11-methyl-trans-dodec-2-enoyl-ACP + H+ + NADPH => 11-methyl-dodecanoyl-ACP + NADP+  (cytoplasm)

33. 11-methyl-dodecanoyl-ACPmalonyl-[acyl-carrier-protein] C-acyltransferase (decarboxylating), EC 2.3.1.41
   11-methyl-dodecanoyl-ACP + H+ + Malonyl-[acyl-carrier protein] => 13-methyl-3-oxo-tetra-decanoyl-ACP + acyl carrier protein + CO2  (cytoplasm)
   Genes: ERR1022353.contigs.RAST.CDS.499 and ERR1022353.contigs.RAST.CDS.494

34. 13-methyl-3-oxo-tetra-decanoyl-ACPNADP+ oxidoreductase, EC 1.1.1.100
   13-methyl-3-oxo-tetra-decanoyl-ACP + H+ + NADPH <=> 13-methyl-3-hydroxy-tetra-decanoyl-ACP + NADP+  (cytoplasm)
   Genes: ERR1022353.contigs.RAST.CDS.1801 or ERR1022353.contigs.RAST.CDS.1982 or ERR1022353.contigs.RAST.CDS.3399 or ERR1022353.contigs.RAST.CDS.2367 or ERR1022353.contigs.RAST.CDS.4683 or ERR1022353.contigs.RAST.CDS.4482 or ERR1022353.contigs.RAST.CDS.5541 or ERR1022353.contigs.RAST.CDS.1695 or ERR1022353.contigs.RAST.CDS.5562 or ERR1022353.contigs.RAST.CDS.3390 or ERR1022353.contigs.RAST.CDS.5048 or ERR1022353.contigs.RAST.CDS.1372 or ERR1022353.contigs.RAST.CDS.495 or ERR1022353.contigs.RAST.CDS.2561 or ERR1022353.contigs.RAST.CDS.3669 or ERR1022353.contigs.RAST.CDS.331 or ERR1022353.contigs.RAST.CDS.1514 or ERR1022353.contigs.RAST.CDS.4437 or ERR1022353.contigs.RAST.CDS.445 or ERR1022353.contigs.RAST.CDS.2188 or ERR1022353.contigs.RAST.CDS.4934 or ERR1022353.contigs.RAST.CDS.763 or ERR1022353.contigs.RAST.CDS.543 or ERR1022353.contigs.RAST.CDS.2447 or ERR1022353.contigs.RAST.CDS.770 or ERR1022353.contigs.RAST.CDS.4994

35. 13-methyl-3-hydroxy-tetra-decanoyl-ACP hydro-lyase, EC 4.2.1.59
   13-methyl-3-hydroxy-tetra-decanoyl-ACP => 13-methyl-trans-tetra-dec-2-enoyl-ACP + H2O  (cytoplasm)

36. 13mtmrs2eACP[c][e]:nad[c]P+ oxidoreductase (A-specific), EC 1.3.1.10
   13-methyl-trans-tetra-dec-2-enoyl-ACP + H+ + NADPH => 13-methyl-tetra-decanoyl-ACP + NADP+  (cytoplasm)

37. 13-methyl-tetra-decanoyl-ACPmalonyl-[acyl-carrier-protein] C-acyltransferase (decarboxylating), EC 2.3.1.41
   13-methyl-tetra-decanoyl-ACP + H+ + Malonyl-[acyl-carrier protein] => 15-methyl-3-oxo-hexa-decanoyl-ACP + acyl carrier protein + CO2  (cytoplasm)
   Genes: ERR1022353.contigs.RAST.CDS.494 and ERR1022353.contigs.RAST.CDS.499

38. 15-methyl-3-oxo-hexa-decanoyl-ACPNADP+ oxidoreductase, EC 1.1.1.100
   15-methyl-3-oxo-hexa-decanoyl-ACP + H+ + NADPH <=> 15-methyl-3-hydroxy-hexa-decanoyl-ACP + NADP+  (cytoplasm)
   Genes: ERR1022353.contigs.RAST.CDS.5048 or ERR1022353.contigs.RAST.CDS.3390 or ERR1022353.contigs.RAST.CDS.5562 or ERR1022353.contigs.RAST.CDS.1695 or ERR1022353.contigs.RAST.CDS.4482 or ERR1022353.contigs.RAST.CDS.5541 or ERR1022353.contigs.RAST.CDS.4683 or ERR1022353.contigs.RAST.CDS.3399 or ERR1022353.contigs.RAST.CDS.2367 or ERR1022353.contigs.RAST.CDS.1982 or ERR1022353.contigs.RAST.CDS.1801 or ERR1022353.contigs.RAST.CDS.770 or ERR1022353.contigs.RAST.CDS.4994 or ERR1022353.contigs.RAST.CDS.2447 or ERR1022353.contigs.RAST.CDS.763 or ERR1022353.contigs.RAST.CDS.543 or ERR1022353.contigs.RAST.CDS.4934 or ERR1022353.contigs.RAST.CDS.2188 or ERR1022353.contigs.RAST.CDS.445 or ERR1022353.contigs.RAST.CDS.4437 or ERR1022353.contigs.RAST.CDS.331 or ERR1022353.contigs.RAST.CDS.1514 or ERR1022353.contigs.RAST.CDS.3669 or ERR1022353.contigs.RAST.CDS.2561 or ERR1022353.contigs.RAST.CDS.495 or ERR1022353.contigs.RAST.CDS.1372

39. 15-methyl-3-hydroxy-hexa-decanoyl-ACP hydro-lyase, EC 4.2.1.59
   15-methyl-3-hydroxy-hexa-decanoyl-ACP => 15-methyl-trans-hexa-dec-2-enoyl-ACP + H2O  (cytoplasm)

40. 15mtpalm2eACP[c][e]:nad[c]P+ oxidoreductase (A-specific), EC 1.3.1.10
   15-methyl-trans-hexa-dec-2-enoyl-ACP + H+ + NADPH => 15-methyl-hexa-decanoyl-ACP + NADP+  (cytoplasm)

41. 4-methyl-3-oxo-hexanoyl-ACPmalonyl-[acyl-carrier-protein] C-acyltransferase (decarboxylating), EC 2.3.1.41
   2-methylbutanoyl-ACP,2-methylbutyryl-ACP + H+ + Malonyl-[acyl-carrier protein] => 4-methyl-3-oxo-hexanoyl-ACP + acyl carrier protein + CO2  (cytoplasm)
   Genes: ERR1022353.contigs.RAST.CDS.499 and ERR1022353.contigs.RAST.CDS.494

42. 4-methyl-3-oxo-hexanoyl-ACPNADP+ oxidoreductase, EC 1.1.1.100
   4-methyl-3-oxo-hexanoyl-ACP + H+ + NADPH <=> 4-methyl-3-hydroxy-hexanoyl-ACP + NADP+  (cytoplasm)
   Genes: ERR1022353.contigs.RAST.CDS.2367 or ERR1022353.contigs.RAST.CDS.3399 or ERR1022353.contigs.RAST.CDS.1982 or ERR1022353.contigs.RAST.CDS.4683 or ERR1022353.contigs.RAST.CDS.1801 or ERR1022353.contigs.RAST.CDS.5048 or ERR1022353.contigs.RAST.CDS.1695 or ERR1022353.contigs.RAST.CDS.4482 or ERR1022353.contigs.RAST.CDS.5541 or ERR1022353.contigs.RAST.CDS.3390 or ERR1022353.contigs.RAST.CDS.5562 or ERR1022353.contigs.RAST.CDS.3669 or ERR1022353.contigs.RAST.CDS.2561 or ERR1022353.contigs.RAST.CDS.4437 or ERR1022353.contigs.RAST.CDS.1514 or ERR1022353.contigs.RAST.CDS.331 or ERR1022353.contigs.RAST.CDS.1372 or ERR1022353.contigs.RAST.CDS.495 or ERR1022353.contigs.RAST.CDS.2447 or ERR1022353.contigs.RAST.CDS.4994 or ERR1022353.contigs.RAST.CDS.770 or ERR1022353.contigs.RAST.CDS.2188 or ERR1022353.contigs.RAST.CDS.4934 or ERR1022353.contigs.RAST.CDS.445 or ERR1022353.contigs.RAST.CDS.763 or ERR1022353.contigs.RAST.CDS.543

43. 4-methyl-3-hydroxy-hexanoyl-ACP hydro-lyase, EC 4.2.1.59
   4-methyl-3-hydroxy-hexanoyl-ACP => 4-methyl-trans-hex-2-enoyl-ACP + H2O  (cytoplasm)

44. 4mthex2eACP[c][e]:nad[c]P+ oxidoreductase (A-specific), EC 1.3.1.10
   4-methyl-trans-hex-2-enoyl-ACP + H+ + NADPH => 4-methyl-hexanoyl-ACP + NADP+  (cytoplasm)

45. 4-methyl-hexanoyl-ACPmalonyl-[acyl-carrier-protein] C-acyltransferase (decarboxylating), EC 2.3.1.41
   4-methyl-hexanoyl-ACP + H+ + Malonyl-[acyl-carrier protein] => 6-methyl-3-oxo-octanoyl-ACP + acyl carrier protein + CO2  (cytoplasm)
   Genes: ERR1022353.contigs.RAST.CDS.499 and ERR1022353.contigs.RAST.CDS.494

Subsystem: Fatty acid synthesis